Organism: Glycine soja
Source: PlantRegMap
Method: promoter motif matches that lie in conserved elements or pass the FunTFBS conservation filter

Targets with a functional binding site (FunTFBS) (15):
glysoja_000016, glysoja_002518, glysoja_010097, glysoja_014207, glysoja_014416, glysoja_014708, glysoja_019182, glysoja_022263, glysoja_030918, glysoja_031075, glysoja_033122, glysoja_039500, glysoja_040797, glysoja_041617, glysoja_043741

Targets with a motif in a conserved element (140):
glysoja_001775, glysoja_001834, glysoja_002179, glysoja_003238, glysoja_003544, glysoja_003688, glysoja_003732, glysoja_003867, glysoja_003973, glysoja_004526, glysoja_004574, glysoja_004925, glysoja_005303, glysoja_005702, glysoja_006359, glysoja_006687, glysoja_007121, glysoja_007391, glysoja_007667, glysoja_007771, glysoja_008428, glysoja_008576, glysoja_008598, glysoja_008615, glysoja_009107,
glysoja_009385, glysoja_009625, glysoja_009718, glysoja_009901, glysoja_010652, glysoja_010653, glysoja_010970, glysoja_011192, glysoja_011237, glysoja_011409, glysoja_012457, glysoja_012699, glysoja_013101, glysoja_013117, glysoja_013503, glysoja_013963, glysoja_014109, glysoja_014761, glysoja_014791, glysoja_014928, glysoja_015112, glysoja_015151, glysoja_015309, glysoja_015985, glysoja_016806,
glysoja_016825, glysoja_017139, glysoja_017292, glysoja_018017, glysoja_018127, glysoja_018663, glysoja_019011, glysoja_019925, glysoja_020157, glysoja_020730, glysoja_021112, glysoja_021470, glysoja_021663, glysoja_022193, glysoja_022334, glysoja_023271, glysoja_023750, glysoja_024753, glysoja_024900, glysoja_025299, glysoja_025358, glysoja_025538, glysoja_026158, glysoja_026172, glysoja_026452,
glysoja_026547, glysoja_026740, glysoja_026814, glysoja_026937, glysoja_027225, glysoja_027410, glysoja_027483, glysoja_027647, glysoja_028057, glysoja_028431, glysoja_028558, glysoja_029229, glysoja_029281, glysoja_029305, glysoja_029435, glysoja_029782, glysoja_029999, glysoja_030388, glysoja_030770, glysoja_031346, glysoja_031688, glysoja_032307, glysoja_032535, glysoja_032848, glysoja_032866,
glysoja_033473, glysoja_033559, glysoja_033566, glysoja_033843, glysoja_033957, glysoja_034857, glysoja_035218, glysoja_035264, glysoja_036441, glysoja_036732, glysoja_036733, glysoja_037110, glysoja_037506, glysoja_037520, glysoja_037562, glysoja_037682, glysoja_038211, glysoja_039061, glysoja_039408, glysoja_039643, glysoja_040275, glysoja_041564, glysoja_041695, glysoja_041915, glysoja_042014,
glysoja_043667, glysoja_043904, glysoja_045342, glysoja_045559, glysoja_045561, glysoja_045625, glysoja_046007, glysoja_046625, glysoja_046742, glysoja_046743, glysoja_047309, glysoja_047440, glysoja_047837, glysoja_047898, glysoja_048866

Regulon: glysoja_044068 targets
